Organism: Triticum aestivum
Source: MapMan bin assignment (PLAZA 5.0)

Genes assigned to this bin (6):
- LOC123120834 (protein RDM16)
- LOC123087927 (protein RDM16-like)
- LOC123111553 (protein RDM16)
- TraesCS7A03G0195800
- LOC123152974 (protein RDM16)
- LOC123103356 (protein RDM16)

MapMan bin: RNA processing > pre-mRNA splicing > U2-type-intron-specific major spliceosome > U4/U6 small nuclear ribonucleoprotein particle (snRNP) > protein factor (PRPF3)
Identifier: 16.2.1.3.1
Parent bin: RNA processing > pre-mRNA splicing > U2-type-intron-specific major spliceosome > U4/U6 small nuclear ribonucleoprotein particle (snRNP)
